One subsystem of ecModel_batch (Yeast-Species-GEMs, ec_Lachancea_fermentati_GEM), a genome-scale metabolic model of Lachancea fermentati: 794 reactions and 37 genes (part 3 of 7).

249. TAG lipase (1-18:1, 2-18:1, 3-18:1), lipid particle, EC 3.1.1.-, 3.1.1.3
   triglyceride (1-18:1, 2-18:1, 3-18:1) + H2O -> H+ + oleate + diglyceride (1-18:1, 2-18:1)  (lipid particle)
   Genes: LDH1 [A0A1G4MIK0_LACFM] or TGL4 [A0A1G4MEB2_LACFM] or TGL3 [A0A1G4MDV1_LACFM] or TGL5 [YOR081C]

250. PC phospholipase A2 (1-16:0, 2-16:1), lipid particle, EC 3.1.1.3
   H2O + phosphatidylcholine (1-16:0, 2-16:1) -> H+ + palmitoleate + 1-acylglycerophosphocholine (16:0)  (lipid particle)
   Genes: TGL4 [A0A1G4MEB2_LACFM]

251. PC phospholipase A2 (1-16:1, 2-16:1), lipid particle, EC 3.1.1.3
   H2O + phosphatidylcholine (1-16:1, 2-16:1) -> H+ + palmitoleate + 1-acylglycerophosphocholine (16:1)  (lipid particle)
   Genes: TGL4 [A0A1G4MEB2_LACFM]

252. PC phospholipase A2 (1-18:0, 2-16:1), lipid particle, EC 3.1.1.3
   H2O + phosphatidylcholine (1-18:0, 2-16:1) -> H+ + palmitoleate + 1-acylglycerophosphocholine (18:0)  (lipid particle)
   Genes: TGL4 [A0A1G4MEB2_LACFM]

253. PC phospholipase A2 (1-18:1, 2-16:1), lipid particle, EC 3.1.1.3
   H2O + phosphatidylcholine (1-18:1, 2-16:1) -> H+ + palmitoleate + 1-acylglycerophosphocholine (18:1)  (lipid particle)
   Genes: TGL4 [A0A1G4MEB2_LACFM]

254. PC phospholipase A2 (1-16:0, 2-18:1), lipid particle, EC 3.1.1.3
   H2O + phosphatidylcholine (1-16:0, 2-18:1) -> H+ + oleate + 1-acylglycerophosphocholine (16:0)  (lipid particle)
   Genes: TGL4 [A0A1G4MEB2_LACFM]

255. PC phospholipase A2 (1-16:1, 2-18:1), lipid particle, EC 3.1.1.3
   H2O + phosphatidylcholine (1-16:1, 2-18:1) -> H+ + oleate + 1-acylglycerophosphocholine (16:1)  (lipid particle)
   Genes: TGL4 [A0A1G4MEB2_LACFM]

256. PC phospholipase A2 (1-18:0, 2-18:1), lipid particle, EC 3.1.1.3
   H2O + phosphatidylcholine (1-18:0, 2-18:1) -> H+ + oleate + 1-acylglycerophosphocholine (18:0)  (lipid particle)
   Genes: TGL4 [A0A1G4MEB2_LACFM]

257. PC phospholipase A2 (1-18:1, 2-18:1), lipid particle, EC 3.1.1.3
   H2O + phosphatidylcholine (1-18:1, 2-18:1) -> H+ + oleate + 1-acylglycerophosphocholine (18:1)  (lipid particle)
   Genes: TGL4 [A0A1G4MEB2_LACFM]

258. PE phospholipase A2 (1-16:0, 2-16:1), lipid particle, EC 3.1.1.3
   H2O + phosphatidylethanolamine (1-16:0, 2-16:1) -> H+ + palmitoleate + 1-acylglycerophosphoethanolamine (16:0)  (lipid particle)
   Genes: TGL4 [A0A1G4MEB2_LACFM]

259. PE phospholipase A2 (1-16:1, 2-16:1), lipid particle, EC 3.1.1.3
   H2O + phosphatidylethanolamine (1-16:1, 2-16:1) -> H+ + palmitoleate + 1-acylglycerophosphoethanolamine (16:1)  (lipid particle)
   Genes: TGL4 [A0A1G4MEB2_LACFM]

260. PE phospholipase A2 (1-18:0, 2-16:1), lipid particle, EC 3.1.1.3
   H2O + phosphatidylethanolamine (1-18:0, 2-16:1) -> H+ + palmitoleate + 1-acylglycerophosphoethanolamine (18:0)  (lipid particle)
   Genes: TGL4 [A0A1G4MEB2_LACFM]

261. PE phospholipase A2 (1-18:1, 2-16:1), lipid particle, EC 3.1.1.3
   H2O + phosphatidylethanolamine (1-18:1, 2-16:1) -> H+ + palmitoleate + 1-acylglycerophosphoethanolamine (18:1)  (lipid particle)
   Genes: TGL4 [A0A1G4MEB2_LACFM]

262. PE phospholipase A2 (1-16:0, 2-18:1), lipid particle, EC 3.1.1.3
   H2O + phosphatidylethanolamine (1-16:0, 2-18:1) -> H+ + oleate + 1-acylglycerophosphoethanolamine (16:0)  (lipid particle)
   Genes: TGL4 [A0A1G4MEB2_LACFM]

263. PE phospholipase A2 (1-16:1, 2-18:1), lipid particle, EC 3.1.1.3
   H2O + phosphatidylethanolamine (1-16:1, 2-18:1) -> H+ + oleate + 1-acylglycerophosphoethanolamine (16:1)  (lipid particle)
   Genes: TGL4 [A0A1G4MEB2_LACFM]

264. PE phospholipase A2 (1-18:0, 2-18:1), lipid particle, EC 3.1.1.3
   H2O + phosphatidylethanolamine (1-18:0, 2-18:1) -> H+ + oleate + 1-acylglycerophosphoethanolamine (18:0)  (lipid particle)
   Genes: TGL4 [A0A1G4MEB2_LACFM]

265. PE phospholipase A2 (1-18:1, 2-18:1), lipid particle, EC 3.1.1.3
   H2O + phosphatidylethanolamine (1-18:1, 2-18:1) -> H+ + oleate + 1-acylglycerophosphoethanolamine (18:1)  (lipid particle)
   Genes: TGL4 [A0A1G4MEB2_LACFM]

266. glycerol-3-phosphate dehydrogenase (NAD) (No1)
   dihydroxyacetone phosphate + H+ + NADH + 7.1225e-07 prot_A0A1G4MHJ2 -> glycerol 3-phosphate + NAD  (cytoplasm)
   Genes: GPD2 [A0A1G4MHJ2_LACFM]

267. PS decarboxylase (1-16:0, 2-16:1), mitochondrial membrane (No1)
   H+ [mitochondrial membrane] + phosphatidyl-L-serine (1-16:0, 2-16:1) [mitochondrial membrane] + 0.0052083 prot_A0A1G4MJE7 [cytoplasm] -> CO2 [mitochondrial membrane] + phosphatidylethanolamine (1-16:0, 2-16:1) [mitochondrial membrane]
   Genes: PSD1 [A0A1G4MJE7_LACFM]

268. PS decarboxylase (1-16:1, 2-16:1), mitochondrial membrane (No1)
   H+ [mitochondrial membrane] + phosphatidyl-L-serine (1-16:1, 2-16:1) [mitochondrial membrane] + 0.0052083 prot_A0A1G4MJE7 [cytoplasm] -> CO2 [mitochondrial membrane] + phosphatidylethanolamine (1-16:1, 2-16:1) [mitochondrial membrane]
   Genes: PSD1 [A0A1G4MJE7_LACFM]

269. PS decarboxylase (1-18:0, 2-16:1), mitochondrial membrane (No1)
   H+ [mitochondrial membrane] + phosphatidyl-L-serine (1-18:0, 2-16:1) [mitochondrial membrane] + 0.0052083 prot_A0A1G4MJE7 [cytoplasm] -> CO2 [mitochondrial membrane] + phosphatidylethanolamine (1-18:0, 2-16:1) [mitochondrial membrane]
   Genes: PSD1 [A0A1G4MJE7_LACFM]

270. PS decarboxylase (1-18:1, 2-16:1), mitochondrial membrane (No1)
   H+ [mitochondrial membrane] + phosphatidyl-L-serine (1-18:1, 2-16:1) [mitochondrial membrane] + 0.0052083 prot_A0A1G4MJE7 [cytoplasm] -> CO2 [mitochondrial membrane] + phosphatidylethanolamine (1-18:1, 2-16:1) [mitochondrial membrane]
   Genes: PSD1 [A0A1G4MJE7_LACFM]

271. PS decarboxylase (1-16:0, 2-18:1), mitochondrial membrane (No1)
   H+ [mitochondrial membrane] + phosphatidyl-L-serine (1-16:0, 2-18:1) [mitochondrial membrane] + 0.0052083 prot_A0A1G4MJE7 [cytoplasm] -> CO2 [mitochondrial membrane] + phosphatidylethanolamine (1-16:0, 2-18:1) [mitochondrial membrane]
   Genes: PSD1 [A0A1G4MJE7_LACFM]

272. PS decarboxylase (1-16:1, 2-18:1), mitochondrial membrane (No1)
   H+ [mitochondrial membrane] + phosphatidyl-L-serine (1-16:1, 2-18:1) [mitochondrial membrane] + 0.0052083 prot_A0A1G4MJE7 [cytoplasm] -> CO2 [mitochondrial membrane] + phosphatidylethanolamine (1-16:1, 2-18:1) [mitochondrial membrane]
   Genes: PSD1 [A0A1G4MJE7_LACFM]

273. PS decarboxylase (1-18:0, 2-18:1), mitochondrial membrane (No1)
   H+ [mitochondrial membrane] + phosphatidyl-L-serine (1-18:0, 2-18:1) [mitochondrial membrane] + 0.0052083 prot_A0A1G4MJE7 [cytoplasm] -> CO2 [mitochondrial membrane] + phosphatidylethanolamine (1-18:0, 2-18:1) [mitochondrial membrane]
   Genes: PSD1 [A0A1G4MJE7_LACFM]

274. PS decarboxylase (1-18:1, 2-18:1), mitochondrial membrane (No1)
   H+ [mitochondrial membrane] + phosphatidyl-L-serine (1-18:1, 2-18:1) [mitochondrial membrane] + 0.0052083 prot_A0A1G4MJE7 [cytoplasm] -> CO2 [mitochondrial membrane] + phosphatidylethanolamine (1-18:1, 2-18:1) [mitochondrial membrane]
   Genes: PSD1 [A0A1G4MJE7_LACFM]

275. PE phospholipase B (1-16:0, 2-16:1), cell envelope (No1)
   H2O [cell envelope] + phosphatidylethanolamine (1-16:0, 2-16:1) [cell envelope] + 1.4065e-07 prot_A0A1G4MCL1 [cytoplasm] -> H+ [cell envelope] + palmitoleate [cell envelope] + 1-acylglycerophosphoethanolamine (16:0) [cell envelope]
   Genes: PLB2 [A0A1G4MCL1_LACFM]

276. LPE phospholipase B (16:0), cell envelope (No1)
   H2O [cell envelope] + 1-acylglycerophosphoethanolamine (16:0) [cell envelope] + 1.4065e-07 prot_A0A1G4MCL1 [cytoplasm] -> H+ [cell envelope] + palmitate [cell envelope] + sn-glycero-3-phosphoethanolamine [cell envelope]
   Genes: PLB2 [A0A1G4MCL1_LACFM]

277. PE phospholipase B (1-16:1, 2-16:1), cell envelope (No1)
   H2O [cell envelope] + phosphatidylethanolamine (1-16:1, 2-16:1) [cell envelope] + 1.4065e-07 prot_A0A1G4MCL1 [cytoplasm] -> H+ [cell envelope] + palmitoleate [cell envelope] + 1-acylglycerophosphoethanolamine (16:1) [cell envelope]
   Genes: PLB2 [A0A1G4MCL1_LACFM]

278. LPE phospholipase B (16:1), cell envelope (No1)
   H2O [cell envelope] + 1-acylglycerophosphoethanolamine (16:1) [cell envelope] + 1.4065e-07 prot_A0A1G4MCL1 [cytoplasm] -> H+ [cell envelope] + palmitoleate [cell envelope] + sn-glycero-3-phosphoethanolamine [cell envelope]
   Genes: PLB2 [A0A1G4MCL1_LACFM]

279. PE phospholipase B (1-18:0, 2-16:1), cell envelope (No1)
   H2O [cell envelope] + phosphatidylethanolamine (1-18:0, 2-16:1) [cell envelope] + 1.4065e-07 prot_A0A1G4MCL1 [cytoplasm] -> H+ [cell envelope] + palmitoleate [cell envelope] + 1-acylglycerophosphoethanolamine (18:0) [cell envelope]
   Genes: PLB2 [A0A1G4MCL1_LACFM]

280. LPE phospholipase B (18:0), cell envelope (No1)
   H2O [cell envelope] + 1-acylglycerophosphoethanolamine (18:0) [cell envelope] + 1.4065e-07 prot_A0A1G4MCL1 [cytoplasm] -> H+ [cell envelope] + stearate [cell envelope] + sn-glycero-3-phosphoethanolamine [cell envelope]
   Genes: PLB2 [A0A1G4MCL1_LACFM]

281. PE phospholipase B (1-18:1, 2-16:1), cell envelope (No1)
   H2O [cell envelope] + phosphatidylethanolamine (1-18:1, 2-16:1) [cell envelope] + 1.4065e-07 prot_A0A1G4MCL1 [cytoplasm] -> H+ [cell envelope] + palmitoleate [cell envelope] + 1-acylglycerophosphoethanolamine (18:1) [cell envelope]
   Genes: PLB2 [A0A1G4MCL1_LACFM]

282. LPE phospholipase B (18:1), cell envelope (No1)
   H2O [cell envelope] + 1-acylglycerophosphoethanolamine (18:1) [cell envelope] + 1.4065e-07 prot_A0A1G4MCL1 [cytoplasm] -> H+ [cell envelope] + oleate [cell envelope] + sn-glycero-3-phosphoethanolamine [cell envelope]
   Genes: PLB2 [A0A1G4MCL1_LACFM]

283. PE phospholipase B (1-16:0, 2-18:1), cell envelope (No1)
   H2O [cell envelope] + phosphatidylethanolamine (1-16:0, 2-18:1) [cell envelope] + 1.4065e-07 prot_A0A1G4MCL1 [cytoplasm] -> H+ [cell envelope] + oleate [cell envelope] + 1-acylglycerophosphoethanolamine (16:0) [cell envelope]
   Genes: PLB2 [A0A1G4MCL1_LACFM]

284. PE phospholipase B (1-16:1, 2-18:1), cell envelope (No1)
   H2O [cell envelope] + phosphatidylethanolamine (1-16:1, 2-18:1) [cell envelope] + 1.4065e-07 prot_A0A1G4MCL1 [cytoplasm] -> H+ [cell envelope] + oleate [cell envelope] + 1-acylglycerophosphoethanolamine (16:1) [cell envelope]
   Genes: PLB2 [A0A1G4MCL1_LACFM]

285. PE phospholipase B (1-18:0, 2-18:1), cell envelope (No1)
   H2O [cell envelope] + phosphatidylethanolamine (1-18:0, 2-18:1) [cell envelope] + 1.4065e-07 prot_A0A1G4MCL1 [cytoplasm] -> H+ [cell envelope] + oleate [cell envelope] + 1-acylglycerophosphoethanolamine (18:0) [cell envelope]
   Genes: PLB2 [A0A1G4MCL1_LACFM]

286. PE phospholipase B (1-18:1, 2-18:1), cell envelope (No1)
   H2O [cell envelope] + phosphatidylethanolamine (1-18:1, 2-18:1) [cell envelope] + 1.4065e-07 prot_A0A1G4MCL1 [cytoplasm] -> H+ [cell envelope] + oleate [cell envelope] + 1-acylglycerophosphoethanolamine (18:1) [cell envelope]
   Genes: PLB2 [A0A1G4MCL1_LACFM]

287. PS phospholipase B (1-16:0, 2-16:1), cell envelope (No1)
   H2O [cell envelope] + phosphatidyl-L-serine (1-16:0, 2-16:1) [cell envelope] + 1.4065e-07 prot_A0A1G4MCL1 [cytoplasm] -> H+ [cell envelope] + palmitoleate [cell envelope] + 1-acylglycerophosphoserine (16:0) [cell envelope]
   Genes: PLB2 [A0A1G4MCL1_LACFM]

288. LPS phospholipase B (16:0), cell envelope (No1)
   H2O [cell envelope] + 1-acylglycerophosphoserine (16:0) [cell envelope] + 1.4065e-07 prot_A0A1G4MCL1 [cytoplasm] -> H+ [cell envelope] + palmitate [cell envelope] + sn-glycero-3-phosphoserine [cell envelope]
   Genes: PLB2 [A0A1G4MCL1_LACFM]

289. PS phospholipase B (1-16:1, 2-16:1), cell envelope (No1)
   H2O [cell envelope] + phosphatidyl-L-serine (1-16:1, 2-16:1) [cell envelope] + 1.4065e-07 prot_A0A1G4MCL1 [cytoplasm] -> H+ [cell envelope] + palmitoleate [cell envelope] + 1-acylglycerophosphoserine (16:1) [cell envelope]
   Genes: PLB2 [A0A1G4MCL1_LACFM]

290. LPS phospholipase B (16:1), cell envelope (No1)
   H2O [cell envelope] + 1-acylglycerophosphoserine (16:1) [cell envelope] + 1.4065e-07 prot_A0A1G4MCL1 [cytoplasm] -> H+ [cell envelope] + palmitoleate [cell envelope] + sn-glycero-3-phosphoserine [cell envelope]
   Genes: PLB2 [A0A1G4MCL1_LACFM]

291. PS phospholipase B (1-18:0, 2-16:1), cell envelope (No1)
   H2O [cell envelope] + phosphatidyl-L-serine (1-18:0, 2-16:1) [cell envelope] + 1.4065e-07 prot_A0A1G4MCL1 [cytoplasm] -> H+ [cell envelope] + palmitoleate [cell envelope] + 1-acylglycerophosphoserine (18:0) [cell envelope]
   Genes: PLB2 [A0A1G4MCL1_LACFM]

292. LPS phospholipase B (18:0), cell envelope (No1)
   H2O [cell envelope] + 1-acylglycerophosphoserine (18:0) [cell envelope] + 1.4065e-07 prot_A0A1G4MCL1 [cytoplasm] -> H+ [cell envelope] + stearate [cell envelope] + sn-glycero-3-phosphoserine [cell envelope]
   Genes: PLB2 [A0A1G4MCL1_LACFM]

293. PS phospholipase B (1-18:1, 2-16:1), cell envelope (No1)
   H2O [cell envelope] + phosphatidyl-L-serine (1-18:1, 2-16:1) [cell envelope] + 1.4065e-07 prot_A0A1G4MCL1 [cytoplasm] -> H+ [cell envelope] + palmitoleate [cell envelope] + 1-acylglycerophosphoserine (18:1) [cell envelope]
   Genes: PLB2 [A0A1G4MCL1_LACFM]

294. LPS phospholipase B (18:1), cell envelope (No1)
   H2O [cell envelope] + 1-acylglycerophosphoserine (18:1) [cell envelope] + 1.4065e-07 prot_A0A1G4MCL1 [cytoplasm] -> H+ [cell envelope] + oleate [cell envelope] + sn-glycero-3-phosphoserine [cell envelope]
   Genes: PLB2 [A0A1G4MCL1_LACFM]

295. PS phospholipase B (1-16:0, 2-18:1), cell envelope (No1)
   H2O [cell envelope] + phosphatidyl-L-serine (1-16:0, 2-18:1) [cell envelope] + 1.4065e-07 prot_A0A1G4MCL1 [cytoplasm] -> H+ [cell envelope] + oleate [cell envelope] + 1-acylglycerophosphoserine (16:0) [cell envelope]
   Genes: PLB2 [A0A1G4MCL1_LACFM]

296. PS phospholipase B (1-16:1, 2-18:1), cell envelope (No1)
   H2O [cell envelope] + phosphatidyl-L-serine (1-16:1, 2-18:1) [cell envelope] + 1.4065e-07 prot_A0A1G4MCL1 [cytoplasm] -> H+ [cell envelope] + oleate [cell envelope] + 1-acylglycerophosphoserine (16:1) [cell envelope]
   Genes: PLB2 [A0A1G4MCL1_LACFM]

297. PS phospholipase B (1-18:0, 2-18:1), cell envelope (No1)
   H2O [cell envelope] + phosphatidyl-L-serine (1-18:0, 2-18:1) [cell envelope] + 1.4065e-07 prot_A0A1G4MCL1 [cytoplasm] -> H+ [cell envelope] + oleate [cell envelope] + 1-acylglycerophosphoserine (18:0) [cell envelope]
   Genes: PLB2 [A0A1G4MCL1_LACFM]

298. PS phospholipase B (1-18:1, 2-18:1), cell envelope (No1)
   H2O [cell envelope] + phosphatidyl-L-serine (1-18:1, 2-18:1) [cell envelope] + 1.4065e-07 prot_A0A1G4MCL1 [cytoplasm] -> H+ [cell envelope] + oleate [cell envelope] + 1-acylglycerophosphoserine (18:1) [cell envelope]
   Genes: PLB2 [A0A1G4MCL1_LACFM]

299. PC phospholipase D (1-16:0, 2-16:1), cell envelope (No1)
   phosphatidylcholine (1-16:0, 2-16:1) [cell envelope] + H2O [cell envelope] + 0.00029869 prot_A0A1G4M8R1 [cytoplasm] -> choline [cell envelope] + H+ [cell envelope] + phosphatidate (1-16:0, 2-16:1) [cell envelope]
   Genes: SPO14 [A0A1G4M8R1_LACFM]

300. PC phospholipase D (1-16:1, 2-16:1), cell envelope (No1)
   H2O [cell envelope] + phosphatidylcholine (1-16:1, 2-16:1) [cell envelope] + 0.00029869 prot_A0A1G4M8R1 [cytoplasm] -> choline [cell envelope] + H+ [cell envelope] + phosphatidate (1-16:1, 2-16:1) [cell envelope]
   Genes: SPO14 [A0A1G4M8R1_LACFM]

301. PC phospholipase D (1-18:0, 2-16:1), cell envelope (No1)
   H2O [cell envelope] + phosphatidylcholine (1-18:0, 2-16:1) [cell envelope] + 0.00029869 prot_A0A1G4M8R1 [cytoplasm] -> choline [cell envelope] + H+ [cell envelope] + phosphatidate (1-18:0, 2-16:1) [cell envelope]
   Genes: SPO14 [A0A1G4M8R1_LACFM]

302. PC phospholipase D (1-18:1, 2-16:1), cell envelope (No1)
   H2O [cell envelope] + phosphatidylcholine (1-18:1, 2-16:1) [cell envelope] + 0.00029869 prot_A0A1G4M8R1 [cytoplasm] -> choline [cell envelope] + H+ [cell envelope] + phosphatidate (1-18:1, 2-16:1) [cell envelope]
   Genes: SPO14 [A0A1G4M8R1_LACFM]

303. PC phospholipase D (1-16:0, 2-18:1), cell envelope (No1)
   H2O [cell envelope] + phosphatidylcholine (1-16:0, 2-18:1) [cell envelope] + 0.00029869 prot_A0A1G4M8R1 [cytoplasm] -> choline [cell envelope] + H+ [cell envelope] + phosphatidate (1-16:0, 2-18:1) [cell envelope]
   Genes: SPO14 [A0A1G4M8R1_LACFM]

304. PC phospholipase D (1-16:1, 2-18:1), cell envelope (No1)
   H2O [cell envelope] + phosphatidylcholine (1-16:1, 2-18:1) [cell envelope] + 0.00029869 prot_A0A1G4M8R1 [cytoplasm] -> choline [cell envelope] + H+ [cell envelope] + phosphatidate (1-16:1, 2-18:1) [cell envelope]
   Genes: SPO14 [A0A1G4M8R1_LACFM]

305. PC phospholipase D (1-18:0, 2-18:1), cell envelope (No1)
   H2O [cell envelope] + phosphatidylcholine (1-18:0, 2-18:1) [cell envelope] + 0.00029869 prot_A0A1G4M8R1 [cytoplasm] -> choline [cell envelope] + H+ [cell envelope] + phosphatidate (1-18:0, 2-18:1) [cell envelope]
   Genes: SPO14 [A0A1G4M8R1_LACFM]

306. PC phospholipase D (1-18:1, 2-18:1), cell envelope (No1)
   H2O [cell envelope] + phosphatidylcholine (1-18:1, 2-18:1) [cell envelope] + 0.00029869 prot_A0A1G4M8R1 [cytoplasm] -> choline [cell envelope] + H+ [cell envelope] + phosphatidate (1-18:1, 2-18:1) [cell envelope]
   Genes: SPO14 [A0A1G4M8R1_LACFM]

307. PGP phosphatase (1-16:0, 2-16:1), mitochondrial membrane, EC 3.1.3.27
   3-(3-sn-phosphatidyl)-sn-glycerol 1-phosphate (1-16:0, 2-16:1) + H2O -> phosphatidylglycerol (1-16:0, 2-16:1) + phosphate  (mitochondrial membrane)
   Genes: GEP4 [A0A1G4MC33_LACFM]

308. CL synthase (1-16:0, 2-16:1, 3-16:0, 4-16:1), mitochondrial membrane, EC 2.7.8.41
   CDP-diacylglycerol (1-16:0, 2-16:1) + phosphatidylglycerol (1-16:0, 2-16:1) -> H+ + CMP + cardiolipin (1-16:0, 2-16:1, 3-16:0, 4-16:1)  (mitochondrial membrane)
   Genes: CRD1 [A0A1G4M7K2_LACFM]

309. CL (1-16:0, 2-16:1, 3-16:0, 4-16:1) phospholipase (1-position), mitochondrial membrane, EC 3.5.1.-
   H2O + cardiolipin (1-16:0, 2-16:1, 3-16:0, 4-16:1) -> H+ + monolysocardiolipin (2-16:1, 3-16:0, 4-16:1) + palmitate  (mitochondrial membrane)
   Genes: CLD1 [A0A1G4MIU6_LACFM]

310. MLCL (2-16:1, 3-16:0, 4-16:1):PC (1-16:0, 2-16:1) acyltransferase, mitochondrial membrane, EC 2.3.1.23
   monolysocardiolipin (2-16:1, 3-16:0, 4-16:1) + phosphatidylcholine (1-16:0, 2-16:1) -> cardiolipin (1-16:1, 2-16:1, 3-16:0, 4-16:1) + 1-acylglycerophosphocholine (16:0)  (mitochondrial membrane)
   Genes: TAZ1 [A0A1G4MES9_LACFM]

311. CL (1-16:1, 2-16:1, 3-16:0, 4-16:1) phospholipase (3-position), mitochondrial membrane, EC 3.5.1.-
   H2O + cardiolipin (1-16:1, 2-16:1, 3-16:0, 4-16:1) -> H+ + palmitate + monolysocardiolipin (1-16:1, 2-16:1, 4-16:1)  (mitochondrial membrane)
   Genes: CLD1 [A0A1G4MIU6_LACFM]

312. MLCL (1-16:1, 2-16:1, 4-16:1):PC (1-16:0, 2-16:1) acyltransferase, mitochondrial membrane, EC 2.3.1.23
   monolysocardiolipin (1-16:1, 2-16:1, 4-16:1) + phosphatidylcholine (1-16:0, 2-16:1) -> cardiolipin (1-16:1, 2-16:1, 3-16:1, 4-16:1) + 1-acylglycerophosphocholine (16:0)  (mitochondrial membrane)
   Genes: TAZ1 [A0A1G4MES9_LACFM]

313. MLCL (2-16:1, 3-16:1, 4-16:1):PC (1-16:0, 2-16:1) acyltransferase, mitochondrial membrane (reversible), EC 2.3.1.23
   cardiolipin (1-16:1, 2-16:1, 3-16:1, 4-16:1) + 1-acylglycerophosphocholine (16:0) -> monolysocardiolipin (2-16:1, 3-16:1, 4-16:1) + phosphatidylcholine (1-16:0, 2-16:1)  (mitochondrial membrane)
   Genes: TAZ1 [A0A1G4MES9_LACFM]

314. MLCL (2-16:1, 3-16:1, 4-16:1):PC (1-16:0, 2-16:1) acyltransferase, mitochondrial membrane, EC 2.3.1.23
   monolysocardiolipin (2-16:1, 3-16:1, 4-16:1) + phosphatidylcholine (1-16:0, 2-16:1) -> cardiolipin (1-16:1, 2-16:1, 3-16:1, 4-16:1) + 1-acylglycerophosphocholine (16:0)  (mitochondrial membrane)
   Genes: TAZ1 [A0A1G4MES9_LACFM]

315. MLCL (2-16:1, 3-16:1, 4-16:1):PC (1-16:1, 2-16:1) acyltransferase, mitochondrial membrane (reversible), EC 2.3.1.23
   cardiolipin (1-16:1, 2-16:1, 3-16:1, 4-16:1) + 1-acylglycerophosphocholine (16:1) -> monolysocardiolipin (2-16:1, 3-16:1, 4-16:1) + phosphatidylcholine (1-16:1, 2-16:1)  (mitochondrial membrane)
   Genes: TAZ1 [A0A1G4MES9_LACFM]

316. MLCL (2-16:1, 3-16:1, 4-16:1):PC (1-16:1, 2-16:1) acyltransferase, mitochondrial membrane, EC 2.3.1.23
   monolysocardiolipin (2-16:1, 3-16:1, 4-16:1) + phosphatidylcholine (1-16:1, 2-16:1) -> cardiolipin (1-16:1, 2-16:1, 3-16:1, 4-16:1) + 1-acylglycerophosphocholine (16:1)  (mitochondrial membrane)
   Genes: TAZ1 [A0A1G4MES9_LACFM]

317. MLCL (2-16:1, 3-16:1, 4-16:1):PC (1-18:0, 2-16:1) acyltransferase, mitochondrial membrane (reversible), EC 2.3.1.23
   cardiolipin (1-16:1, 2-16:1, 3-16:1, 4-16:1) + 1-acylglycerophosphocholine (18:0) -> monolysocardiolipin (2-16:1, 3-16:1, 4-16:1) + phosphatidylcholine (1-18:0, 2-16:1)  (mitochondrial membrane)
   Genes: TAZ1 [A0A1G4MES9_LACFM]

318. MLCL (2-16:1, 3-16:1, 4-16:1):PC (1-18:0, 2-16:1) acyltransferase, mitochondrial membrane, EC 2.3.1.23
   monolysocardiolipin (2-16:1, 3-16:1, 4-16:1) + phosphatidylcholine (1-18:0, 2-16:1) -> cardiolipin (1-16:1, 2-16:1, 3-16:1, 4-16:1) + 1-acylglycerophosphocholine (18:0)  (mitochondrial membrane)
   Genes: TAZ1 [A0A1G4MES9_LACFM]

319. MLCL (2-16:1, 3-16:1, 4-16:1):PC (1-18:1, 2-16:1) acyltransferase, mitochondrial membrane (reversible), EC 2.3.1.23
   cardiolipin (1-16:1, 2-16:1, 3-16:1, 4-16:1) + 1-acylglycerophosphocholine (18:1) -> monolysocardiolipin (2-16:1, 3-16:1, 4-16:1) + phosphatidylcholine (1-18:1, 2-16:1)  (mitochondrial membrane)
   Genes: TAZ1 [A0A1G4MES9_LACFM]

320. MLCL (2-16:1, 3-16:1, 4-16:1):PC (1-18:1, 2-16:1) acyltransferase, mitochondrial membrane, EC 2.3.1.23
   monolysocardiolipin (2-16:1, 3-16:1, 4-16:1) + phosphatidylcholine (1-18:1, 2-16:1) -> cardiolipin (1-16:1, 2-16:1, 3-16:1, 4-16:1) + 1-acylglycerophosphocholine (18:1)  (mitochondrial membrane)
   Genes: TAZ1 [A0A1G4MES9_LACFM]

321. MLCL (1-16:1, 2-16:1, 4-16:1):PC (1-16:0, 2-16:1) acyltransferase, mitochondrial membrane (reversible), EC 2.3.1.23
   cardiolipin (1-16:1, 2-16:1, 3-16:1, 4-16:1) + 1-acylglycerophosphocholine (16:0) -> monolysocardiolipin (1-16:1, 2-16:1, 4-16:1) + phosphatidylcholine (1-16:0, 2-16:1)  (mitochondrial membrane)
   Genes: TAZ1 [A0A1G4MES9_LACFM]

322. MLCL (1-16:1, 2-16:1, 4-16:1):PC (1-16:1, 2-16:1) acyltransferase, mitochondrial membrane, EC 2.3.1.23
   monolysocardiolipin (1-16:1, 2-16:1, 4-16:1) + phosphatidylcholine (1-16:1, 2-16:1) -> cardiolipin (1-16:1, 2-16:1, 3-16:1, 4-16:1) + 1-acylglycerophosphocholine (16:1)  (mitochondrial membrane)
   Genes: TAZ1 [A0A1G4MES9_LACFM]

323. MLCL (1-16:1, 2-16:1, 4-16:1):PC (1-16:1, 2-16:1) acyltransferase, mitochondrial membrane (reversible), EC 2.3.1.23
   cardiolipin (1-16:1, 2-16:1, 3-16:1, 4-16:1) + 1-acylglycerophosphocholine (16:1) -> monolysocardiolipin (1-16:1, 2-16:1, 4-16:1) + phosphatidylcholine (1-16:1, 2-16:1)  (mitochondrial membrane)
   Genes: TAZ1 [A0A1G4MES9_LACFM]

324. MLCL (1-16:1, 2-16:1, 4-16:1):PC (1-18:0, 2-16:1) acyltransferase, mitochondrial membrane, EC 2.3.1.23
   monolysocardiolipin (1-16:1, 2-16:1, 4-16:1) + phosphatidylcholine (1-18:0, 2-16:1) -> cardiolipin (1-16:1, 2-16:1, 3-16:1, 4-16:1) + 1-acylglycerophosphocholine (18:0)  (mitochondrial membrane)
   Genes: TAZ1 [A0A1G4MES9_LACFM]

325. MLCL (1-16:1, 2-16:1, 4-16:1):PC (1-18:0, 2-16:1) acyltransferase, mitochondrial membrane (reversible), EC 2.3.1.23
   cardiolipin (1-16:1, 2-16:1, 3-16:1, 4-16:1) + 1-acylglycerophosphocholine (18:0) -> monolysocardiolipin (1-16:1, 2-16:1, 4-16:1) + phosphatidylcholine (1-18:0, 2-16:1)  (mitochondrial membrane)
   Genes: TAZ1 [A0A1G4MES9_LACFM]

326. MLCL (1-16:1, 2-16:1, 4-16:1):PC (1-18:1, 2-16:1) acyltransferase, mitochondrial membrane, EC 2.3.1.23
   monolysocardiolipin (1-16:1, 2-16:1, 4-16:1) + phosphatidylcholine (1-18:1, 2-16:1) -> cardiolipin (1-16:1, 2-16:1, 3-16:1, 4-16:1) + 1-acylglycerophosphocholine (18:1)  (mitochondrial membrane)
   Genes: TAZ1 [A0A1G4MES9_LACFM]

327. MLCL (1-16:1, 2-16:1, 4-16:1):PC (1-18:1, 2-16:1) acyltransferase, mitochondrial membrane (reversible), EC 2.3.1.23
   cardiolipin (1-16:1, 2-16:1, 3-16:1, 4-16:1) + 1-acylglycerophosphocholine (18:1) -> monolysocardiolipin (1-16:1, 2-16:1, 4-16:1) + phosphatidylcholine (1-18:1, 2-16:1)  (mitochondrial membrane)
   Genes: TAZ1 [A0A1G4MES9_LACFM]

328. MLCL (1-16:1, 2-16:1, 4-16:1):PC (1-16:0, 2-18:1) acyltransferase, mitochondrial membrane, EC 2.3.1.23
   monolysocardiolipin (1-16:1, 2-16:1, 4-16:1) + phosphatidylcholine (1-16:0, 2-18:1) -> cardiolipin (1-16:1, 2-16:1, 3-18:1, 4-16:1) + 1-acylglycerophosphocholine (16:0)  (mitochondrial membrane)
   Genes: TAZ1 [A0A1G4MES9_LACFM]

329. MLCL (2-16:1, 3-18:1, 4-16:1):PC (1-16:0, 2-16:1) acyltransferase, mitochondrial membrane (reversible), EC 2.3.1.23
   cardiolipin (1-16:1, 2-16:1, 3-18:1, 4-16:1) + 1-acylglycerophosphocholine (16:0) -> monolysocardiolipin (2-16:1, 3-18:1, 4-16:1) + phosphatidylcholine (1-16:0, 2-16:1)  (mitochondrial membrane)
   Genes: TAZ1 [A0A1G4MES9_LACFM]

330. MLCL (2-16:1, 3-18:1, 4-16:1):PC (1-16:0, 2-16:1) acyltransferase, mitochondrial membrane, EC 2.3.1.23
   monolysocardiolipin (2-16:1, 3-18:1, 4-16:1) + phosphatidylcholine (1-16:0, 2-16:1) -> cardiolipin (1-16:1, 2-16:1, 3-18:1, 4-16:1) + 1-acylglycerophosphocholine (16:0)  (mitochondrial membrane)
   Genes: TAZ1 [A0A1G4MES9_LACFM]

331. MLCL (2-16:1, 3-18:1, 4-16:1):PC (1-16:1, 2-16:1) acyltransferase, mitochondrial membrane (reversible), EC 2.3.1.23
   cardiolipin (1-16:1, 2-16:1, 3-18:1, 4-16:1) + 1-acylglycerophosphocholine (16:1) -> monolysocardiolipin (2-16:1, 3-18:1, 4-16:1) + phosphatidylcholine (1-16:1, 2-16:1)  (mitochondrial membrane)
   Genes: TAZ1 [A0A1G4MES9_LACFM]

332. MLCL (2-16:1, 3-18:1, 4-16:1):PC (1-16:1, 2-16:1) acyltransferase, mitochondrial membrane, EC 2.3.1.23
   monolysocardiolipin (2-16:1, 3-18:1, 4-16:1) + phosphatidylcholine (1-16:1, 2-16:1) -> cardiolipin (1-16:1, 2-16:1, 3-18:1, 4-16:1) + 1-acylglycerophosphocholine (16:1)  (mitochondrial membrane)
   Genes: TAZ1 [A0A1G4MES9_LACFM]

333. MLCL (2-16:1, 3-18:1, 4-16:1):PC (1-18:0, 2-16:1) acyltransferase, mitochondrial membrane (reversible), EC 2.3.1.23
   cardiolipin (1-16:1, 2-16:1, 3-18:1, 4-16:1) + 1-acylglycerophosphocholine (18:0) -> monolysocardiolipin (2-16:1, 3-18:1, 4-16:1) + phosphatidylcholine (1-18:0, 2-16:1)  (mitochondrial membrane)
   Genes: TAZ1 [A0A1G4MES9_LACFM]

334. MLCL (2-16:1, 3-18:1, 4-16:1):PC (1-18:0, 2-16:1) acyltransferase, mitochondrial membrane, EC 2.3.1.23
   monolysocardiolipin (2-16:1, 3-18:1, 4-16:1) + phosphatidylcholine (1-18:0, 2-16:1) -> cardiolipin (1-16:1, 2-16:1, 3-18:1, 4-16:1) + 1-acylglycerophosphocholine (18:0)  (mitochondrial membrane)
   Genes: TAZ1 [A0A1G4MES9_LACFM]

335. MLCL (2-16:1, 3-18:1, 4-16:1):PC (1-18:1, 2-16:1) acyltransferase, mitochondrial membrane (reversible), EC 2.3.1.23
   cardiolipin (1-16:1, 2-16:1, 3-18:1, 4-16:1) + 1-acylglycerophosphocholine (18:1) -> monolysocardiolipin (2-16:1, 3-18:1, 4-16:1) + phosphatidylcholine (1-18:1, 2-16:1)  (mitochondrial membrane)
   Genes: TAZ1 [A0A1G4MES9_LACFM]

336. MLCL (2-16:1, 3-18:1, 4-16:1):PC (1-18:1, 2-16:1) acyltransferase, mitochondrial membrane, EC 2.3.1.23
   monolysocardiolipin (2-16:1, 3-18:1, 4-16:1) + phosphatidylcholine (1-18:1, 2-16:1) -> cardiolipin (1-16:1, 2-16:1, 3-18:1, 4-16:1) + 1-acylglycerophosphocholine (18:1)  (mitochondrial membrane)
   Genes: TAZ1 [A0A1G4MES9_LACFM]

337. MLCL (1-16:1, 2-16:1, 4-16:1):PC (1-16:0, 2-18:1) acyltransferase, mitochondrial membrane (reversible), EC 2.3.1.23
   cardiolipin (1-16:1, 2-16:1, 3-18:1, 4-16:1) + 1-acylglycerophosphocholine (16:0) -> monolysocardiolipin (1-16:1, 2-16:1, 4-16:1) + phosphatidylcholine (1-16:0, 2-18:1)  (mitochondrial membrane)
   Genes: TAZ1 [A0A1G4MES9_LACFM]

338. MLCL (1-16:1, 2-16:1, 4-16:1):PC (1-16:1, 2-18:1) acyltransferase, mitochondrial membrane, EC 2.3.1.23
   monolysocardiolipin (1-16:1, 2-16:1, 4-16:1) + phosphatidylcholine (1-16:1, 2-18:1) -> cardiolipin (1-16:1, 2-16:1, 3-18:1, 4-16:1) + 1-acylglycerophosphocholine (16:1)  (mitochondrial membrane)
   Genes: TAZ1 [A0A1G4MES9_LACFM]

339. MLCL (1-16:1, 2-16:1, 4-16:1):PC (1-16:1, 2-18:1) acyltransferase, mitochondrial membrane (reversible), EC 2.3.1.23
   cardiolipin (1-16:1, 2-16:1, 3-18:1, 4-16:1) + 1-acylglycerophosphocholine (16:1) -> monolysocardiolipin (1-16:1, 2-16:1, 4-16:1) + phosphatidylcholine (1-16:1, 2-18:1)  (mitochondrial membrane)
   Genes: TAZ1 [A0A1G4MES9_LACFM]

340. MLCL (1-16:1, 2-16:1, 4-16:1):PC (1-18:0, 2-18:1) acyltransferase, mitochondrial membrane, EC 2.3.1.23
   monolysocardiolipin (1-16:1, 2-16:1, 4-16:1) + phosphatidylcholine (1-18:0, 2-18:1) -> cardiolipin (1-16:1, 2-16:1, 3-18:1, 4-16:1) + 1-acylglycerophosphocholine (18:0)  (mitochondrial membrane)
   Genes: TAZ1 [A0A1G4MES9_LACFM]

341. MLCL (1-16:1, 2-16:1, 4-16:1):PC (1-18:0, 2-18:1) acyltransferase, mitochondrial membrane (reversible), EC 2.3.1.23
   cardiolipin (1-16:1, 2-16:1, 3-18:1, 4-16:1) + 1-acylglycerophosphocholine (18:0) -> monolysocardiolipin (1-16:1, 2-16:1, 4-16:1) + phosphatidylcholine (1-18:0, 2-18:1)  (mitochondrial membrane)
   Genes: TAZ1 [A0A1G4MES9_LACFM]

342. MLCL (1-16:1, 2-16:1, 4-16:1):PC (1-18:1, 2-18:1) acyltransferase, mitochondrial membrane, EC 2.3.1.23
   monolysocardiolipin (1-16:1, 2-16:1, 4-16:1) + phosphatidylcholine (1-18:1, 2-18:1) -> cardiolipin (1-16:1, 2-16:1, 3-18:1, 4-16:1) + 1-acylglycerophosphocholine (18:1)  (mitochondrial membrane)
   Genes: TAZ1 [A0A1G4MES9_LACFM]

343. MLCL (1-16:1, 2-16:1, 4-16:1):PC (1-18:1, 2-18:1) acyltransferase, mitochondrial membrane (reversible), EC 2.3.1.23
   cardiolipin (1-16:1, 2-16:1, 3-18:1, 4-16:1) + 1-acylglycerophosphocholine (18:1) -> monolysocardiolipin (1-16:1, 2-16:1, 4-16:1) + phosphatidylcholine (1-18:1, 2-18:1)  (mitochondrial membrane)
   Genes: TAZ1 [A0A1G4MES9_LACFM]

344. MLCL (2-16:1, 3-16:0, 4-16:1):PC (1-18:1, 2-18:1) acyltransferase, mitochondrial membrane, EC 2.3.1.23
   monolysocardiolipin (2-16:1, 3-16:0, 4-16:1) + phosphatidylcholine (1-18:1, 2-18:1) -> cardiolipin (1-18:1, 2-16:1, 3-16:0, 4-16:1) + 1-acylglycerophosphocholine (18:1)  (mitochondrial membrane)
   Genes: TAZ1 [A0A1G4MES9_LACFM]

345. CL (1-18:1, 2-16:1, 3-16:0, 4-16:1) phospholipase (3-position), mitochondrial membrane, EC 3.5.1.-
   H2O + cardiolipin (1-18:1, 2-16:1, 3-16:0, 4-16:1) -> H+ + palmitate + monolysocardiolipin (1-18:1, 2-16:1, 4-16:1)  (mitochondrial membrane)
   Genes: CLD1 [A0A1G4MIU6_LACFM]

346. MLCL (1-18:1, 2-16:1, 4-16:1):PC (1-16:0, 2-16:1) acyltransferase, mitochondrial membrane, EC 2.3.1.23
   monolysocardiolipin (1-18:1, 2-16:1, 4-16:1) + phosphatidylcholine (1-16:0, 2-16:1) -> cardiolipin (1-18:1, 2-16:1, 3-16:1, 4-16:1) + 1-acylglycerophosphocholine (16:0)  (mitochondrial membrane)
   Genes: TAZ1 [A0A1G4MES9_LACFM]

347. MLCL (2-16:1, 3-16:1, 4-16:1):PC (1-16:0, 2-18:1) acyltransferase, mitochondrial membrane (reversible), EC 2.3.1.23
   cardiolipin (1-18:1, 2-16:1, 3-16:1, 4-16:1) + 1-acylglycerophosphocholine (16:0) -> monolysocardiolipin (2-16:1, 3-16:1, 4-16:1) + phosphatidylcholine (1-16:0, 2-18:1)  (mitochondrial membrane)
   Genes: TAZ1 [A0A1G4MES9_LACFM]

348. MLCL (2-16:1, 3-16:1, 4-16:1):PC (1-16:0, 2-18:1) acyltransferase, mitochondrial membrane, EC 2.3.1.23
   monolysocardiolipin (2-16:1, 3-16:1, 4-16:1) + phosphatidylcholine (1-16:0, 2-18:1) -> cardiolipin (1-18:1, 2-16:1, 3-16:1, 4-16:1) + 1-acylglycerophosphocholine (16:0)  (mitochondrial membrane)
   Genes: TAZ1 [A0A1G4MES9_LACFM]

349. MLCL (2-16:1, 3-16:1, 4-16:1):PC (1-16:1, 2-18:1) acyltransferase, mitochondrial membrane (reversible), EC 2.3.1.23
   cardiolipin (1-18:1, 2-16:1, 3-16:1, 4-16:1) + 1-acylglycerophosphocholine (16:1) -> monolysocardiolipin (2-16:1, 3-16:1, 4-16:1) + phosphatidylcholine (1-16:1, 2-18:1)  (mitochondrial membrane)
   Genes: TAZ1 [A0A1G4MES9_LACFM]

350. MLCL (2-16:1, 3-16:1, 4-16:1):PC (1-16:1, 2-18:1) acyltransferase, mitochondrial membrane, EC 2.3.1.23
   monolysocardiolipin (2-16:1, 3-16:1, 4-16:1) + phosphatidylcholine (1-16:1, 2-18:1) -> cardiolipin (1-18:1, 2-16:1, 3-16:1, 4-16:1) + 1-acylglycerophosphocholine (16:1)  (mitochondrial membrane)
   Genes: TAZ1 [A0A1G4MES9_LACFM]

351. MLCL (2-16:1, 3-16:1, 4-16:1):PC (1-18:0, 2-18:1) acyltransferase, mitochondrial membrane (reversible), EC 2.3.1.23
   cardiolipin (1-18:1, 2-16:1, 3-16:1, 4-16:1) + 1-acylglycerophosphocholine (18:0) -> monolysocardiolipin (2-16:1, 3-16:1, 4-16:1) + phosphatidylcholine (1-18:0, 2-18:1)  (mitochondrial membrane)
   Genes: TAZ1 [A0A1G4MES9_LACFM]

352. MLCL (2-16:1, 3-16:1, 4-16:1):PC (1-18:0, 2-18:1) acyltransferase, mitochondrial membrane, EC 2.3.1.23
   monolysocardiolipin (2-16:1, 3-16:1, 4-16:1) + phosphatidylcholine (1-18:0, 2-18:1) -> cardiolipin (1-18:1, 2-16:1, 3-16:1, 4-16:1) + 1-acylglycerophosphocholine (18:0)  (mitochondrial membrane)
   Genes: TAZ1 [A0A1G4MES9_LACFM]

353. MLCL (2-16:1, 3-16:1, 4-16:1):PC (1-18:1, 2-18:1) acyltransferase, mitochondrial membrane (reversible), EC 2.3.1.23
   cardiolipin (1-18:1, 2-16:1, 3-16:1, 4-16:1) + 1-acylglycerophosphocholine (18:1) -> monolysocardiolipin (2-16:1, 3-16:1, 4-16:1) + phosphatidylcholine (1-18:1, 2-18:1)  (mitochondrial membrane)
   Genes: TAZ1 [A0A1G4MES9_LACFM]

354. MLCL (2-16:1, 3-16:1, 4-16:1):PC (1-18:1, 2-18:1) acyltransferase, mitochondrial membrane, EC 2.3.1.23
   monolysocardiolipin (2-16:1, 3-16:1, 4-16:1) + phosphatidylcholine (1-18:1, 2-18:1) -> cardiolipin (1-18:1, 2-16:1, 3-16:1, 4-16:1) + 1-acylglycerophosphocholine (18:1)  (mitochondrial membrane)
   Genes: TAZ1 [A0A1G4MES9_LACFM]

355. MLCL (1-18:1, 2-16:1, 4-16:1):PC (1-16:0, 2-16:1) acyltransferase, mitochondrial membrane (reversible), EC 2.3.1.23
   cardiolipin (1-18:1, 2-16:1, 3-16:1, 4-16:1) + 1-acylglycerophosphocholine (16:0) -> monolysocardiolipin (1-18:1, 2-16:1, 4-16:1) + phosphatidylcholine (1-16:0, 2-16:1)  (mitochondrial membrane)
   Genes: TAZ1 [A0A1G4MES9_LACFM]

356. MLCL (1-18:1, 2-16:1, 4-16:1):PC (1-16:1, 2-16:1) acyltransferase, mitochondrial membrane, EC 2.3.1.23
   monolysocardiolipin (1-18:1, 2-16:1, 4-16:1) + phosphatidylcholine (1-16:1, 2-16:1) -> cardiolipin (1-18:1, 2-16:1, 3-16:1, 4-16:1) + 1-acylglycerophosphocholine (16:1)  (mitochondrial membrane)
   Genes: TAZ1 [A0A1G4MES9_LACFM]

357. MLCL (1-18:1, 2-16:1, 4-16:1):PC (1-16:1, 2-16:1) acyltransferase, mitochondrial membrane (reversible), EC 2.3.1.23
   cardiolipin (1-18:1, 2-16:1, 3-16:1, 4-16:1) + 1-acylglycerophosphocholine (16:1) -> monolysocardiolipin (1-18:1, 2-16:1, 4-16:1) + phosphatidylcholine (1-16:1, 2-16:1)  (mitochondrial membrane)
   Genes: TAZ1 [A0A1G4MES9_LACFM]

358. MLCL (1-18:1, 2-16:1, 4-16:1):PC (1-18:0, 2-16:1) acyltransferase, mitochondrial membrane, EC 2.3.1.23
   monolysocardiolipin (1-18:1, 2-16:1, 4-16:1) + phosphatidylcholine (1-18:0, 2-16:1) -> cardiolipin (1-18:1, 2-16:1, 3-16:1, 4-16:1) + 1-acylglycerophosphocholine (18:0)  (mitochondrial membrane)
   Genes: TAZ1 [A0A1G4MES9_LACFM]

359. MLCL (1-18:1, 2-16:1, 4-16:1):PC (1-18:0, 2-16:1) acyltransferase, mitochondrial membrane (reversible), EC 2.3.1.23
   cardiolipin (1-18:1, 2-16:1, 3-16:1, 4-16:1) + 1-acylglycerophosphocholine (18:0) -> monolysocardiolipin (1-18:1, 2-16:1, 4-16:1) + phosphatidylcholine (1-18:0, 2-16:1)  (mitochondrial membrane)
   Genes: TAZ1 [A0A1G4MES9_LACFM]

360. MLCL (1-18:1, 2-16:1, 4-16:1):PC (1-18:1, 2-16:1) acyltransferase, mitochondrial membrane, EC 2.3.1.23
   monolysocardiolipin (1-18:1, 2-16:1, 4-16:1) + phosphatidylcholine (1-18:1, 2-16:1) -> cardiolipin (1-18:1, 2-16:1, 3-16:1, 4-16:1) + 1-acylglycerophosphocholine (18:1)  (mitochondrial membrane)
   Genes: TAZ1 [A0A1G4MES9_LACFM]

361. MLCL (1-18:1, 2-16:1, 4-16:1):PC (1-18:1, 2-16:1) acyltransferase, mitochondrial membrane (reversible), EC 2.3.1.23
   cardiolipin (1-18:1, 2-16:1, 3-16:1, 4-16:1) + 1-acylglycerophosphocholine (18:1) -> monolysocardiolipin (1-18:1, 2-16:1, 4-16:1) + phosphatidylcholine (1-18:1, 2-16:1)  (mitochondrial membrane)
   Genes: TAZ1 [A0A1G4MES9_LACFM]

362. MLCL (1-18:1, 2-16:1, 4-16:1):PC (1-16:0, 2-18:1) acyltransferase, mitochondrial membrane, EC 2.3.1.23
   monolysocardiolipin (1-18:1, 2-16:1, 4-16:1) + phosphatidylcholine (1-16:0, 2-18:1) -> cardiolipin (1-18:1, 2-16:1, 3-18:1, 4-16:1) + 1-acylglycerophosphocholine (16:0)  (mitochondrial membrane)
   Genes: TAZ1 [A0A1G4MES9_LACFM]

363. MLCL (2-16:1, 3-18:1, 4-16:1):PC (1-16:0, 2-18:1) acyltransferase, mitochondrial membrane (reversible), EC 2.3.1.23
   cardiolipin (1-18:1, 2-16:1, 3-18:1, 4-16:1) + 1-acylglycerophosphocholine (16:0) -> monolysocardiolipin (2-16:1, 3-18:1, 4-16:1) + phosphatidylcholine (1-16:0, 2-18:1)  (mitochondrial membrane)
   Genes: TAZ1 [A0A1G4MES9_LACFM]

Subsystem: Glycerophospholipid metabolism